One subsystem of AGORA2 Clostridium aerotolerans DSM 5434, a genome-scale metabolic model of Clostridium aerotolerans DSM 5434, version 2.01: 7 reactions and 10 genes.

- 4-Hydroxybutanoate + NAD+ <=> H+ + NADH + Succinic semialdehyde in the cytosol. 4-Hydroxybutanoate:NAD+ oxidoreductase (EC 1.1.1.61), encoded by T546_RS0110840.
- 4-Hydroxybutanoate + Acetyl-CoA <=> 4-Hydroxybutyryl-CoA + Acetate in the cytosol. acetyl-CoA: 4-hydroxybutanoate CoA transferase (EC 2.8.3.-), encoded by T546_RS0110850 or T546_RS0110855.
- 4-Hydroxybutyryl-CoA <=> 3-Butenoyl-CoA + H2O in the cytosol. 3-hydroxybutyryl-CoA dehydratase (EC 4.2.1.55), encoded by T546_RS0110845.
- 3-Butenoyl-CoA <=> crotonoyl-CoA(4-) in the cytosol. Vinylacetyl-CoA delta3-delta2-isomerase (EC 5.3.3.3), encoded by T546_RS0110845.
- crotonoyl-CoA(4-) + H+ + NADH <=> Butanoyl-CoA + NAD+ in the cytosol. acyl-CoA dehydrogenase (butanoyl-CoA) (EC 1.3.8.1), encoded by T546_RS0110925.
- Acetoacetate + Butanoyl-CoA <=> Acetoacetyl-CoA + Butyrate in the cytosol. butyrate---acetoacetate CoA-transferase (EC 2.8.3.9), encoded by T546_RS0103845 or (T546_RS0100490 or T546_RS0103840).
- Acetoacetyl-CoA + H+ + NADPH => (S)-3-hydroxybutanoyl-CoA(4-) + NADP+ in the cytosol. acetoacetyl-CoA reductase reversible, encoded by T546_RS0100455 or T546_RS0110910.

Subsystem: Butanoate metabolism